myo-inositol degradation I

Organism: Bacillus subtilis 168
Source: BsubCyc 2.6
This pathway was predicted computationally in this organism.

Identifier: P562-PWY
Pathway class: Alditol Degradation
Part of: myo-, chiro- and scillo-inositol degradation
Evidence: computational
References: PMID 18310071

Reactions in order:
1. NAD+ + myo-inositol <=> scyllo-inosose + NADH + H+ (EC 1.1.1.18; MYO-INOSITOL-2-DEHYDROGENASE-RXN)
   enzyme: myo-inositol 2-dehydrogenase, encoded by iolG (BSU39700); evidence: experimental, PMID 112095
2. scyllo-inosose => H2O + 3D-(3,5/4)-trihydroxycyclohexane-1,2-dione (EC 4.2.1.44; MYO-INOSOSE-2-DEHYDRATASE-RXN)
   enzyme: 2-keto-myo-inositol dehydratase, encoded by iolE (BSU39720)
3. 3D-(3,5/4)-trihydroxycyclohexane-1,2-dione + H2O => 5-deoxy-D-glucuronate + H+ (EC 3.7.1.22; RXN-14149)
   enzyme: 3D-(3,5/4)-trihydroxycyclohexane-1,2-dione hydrolase, encoded by iolD (BSU39730)
4. 5-deoxy-D-glucuronate <=> 2-deoxy-5-dehydro-D-gluconate (EC 5.3.1.30; RXN-14150)
   enzyme: 5-deoxy-D-glucuronate isomerase, encoded by iolB (BSU39750); evidence: experimental, PMID 18310071
5. 2-deoxy-5-dehydro-D-gluconate + ATP => H+ + 5-dehydro-2-deoxy-D-gluconate 6-phosphate + ADP (EC 2.7.1.92; 5-DEHYDRO-2-DEOXYGLUCONOKINASE-RXN)
   enzyme: 2-deoxy-5-keto-D-gluconic acid kinase, encoded by iolC (BSU39740)
6. 5-dehydro-2-deoxy-D-gluconate 6-phosphate => malonate semialdehyde + dihydroxyacetone phosphate (EC 4.1.2.29; 4.1.2.29-RXN)
   enzyme: 2-deoxy-5-keto-D-gluconic acid 6-phosphate aldolase, encoded by iolJ (BSU39670)
7. malonate semialdehyde + coenzyme A + NAD+ => acetyl-CoA + CO2 + NADH (EC 1.2.1; RXN-2902)
   enzyme: malonate-semialdehyde dehydrogenase, encoded by mmsA (BSU39760); evidence: experimental, PMID 16332250

Genes (7): iolG, iolE, iolD, iolB, iolC, iolJ, iolA
